IMP biosynthesis via salvage pathway in Hymenobacter perfusus

Class: Purine metabolism. Proteins placed by automatic annotation (unreviewed entries).

Sub-pathway: IMP from hypoxanthine
Step 1 of 1: hypoxanthine phosphoribosyltransferase (EC 2.4.2.8). Genes: hpt (EI293_17805, A0A428K355)
  IMP + diphosphate = hypoxanthine + 5-phospho-alpha-D-ribose 1-diphosphate [RHEA:17973]
  GMP + diphosphate = guanine + 5-phospho-alpha-D-ribose 1-diphosphate [RHEA:25424]
